Organism: Hoskinsella hominis. Proteins placed by automatic annotation (unreviewed entries).

Sub-pathway: D-alanine from L-alanine
Step 1 of 1: alanine racemase (EC 5.1.1.1). Genes: alr (H9Q80_01505, A0A7G9GPC8)
  L-alanine = D-alanine [RHEA:20249]

Pathway: D-alanine biosynthesis (amino-acid biosynthesis) in Hoskinsella hominis.
